OR10D4P
Organism: Homo sapiens
Evidence: text mining, prediction, high-throughput screens or automatic expansion of pathway diagrams; not curated as such by hand
Identifier: Q8NGN7
Protein name: Putative olfactory receptor 10D4

Text-mined or predicted regulation:
Transcription factors without a cited paper, each regulates transcription of OR10D4P: FOS, TAL1 [PAZAR, DoRothEA confidence D]

Intercellular roles and location: cell surface, plasma membrane, receptor, transmembrane